Protein translocation > nucleus > nucleocytoplasmic transport > cargo receptor activities > export karyopherin (XPO7)
Avicennia marina, MapMan bin assignment (PLAZA 5.0)

Identifier: 23.5.1.2.14
Parent bin: Protein translocation > nucleus > nucleocytoplasmic transport > cargo receptor activities

Genes assigned to this bin (1):
- MSTRG.20488
